Lipopolysaccharide biosynthesis in Stenotrophomonas daejeonensis

Class: Bacterial outer membrane biogenesis. Proteins placed by automatic annotation (unreviewed entries).

Member: 3-deoxy-8-phosphooctulonate synthase (EC 2.5.1.55). Genes: kdsA (ABB34_11330, A0A0R0DQ82)
  D-arabinose 5-phosphate + phosphoenolpyruvate + H2O = 3-deoxy-alpha-D-manno-2-octulosonate-8-phosphate + phosphate [RHEA:14053]
Member: Kdo2-lipid IVA acyltransferase (EC 2.3.1.241). Genes: lpxL (ABB34_13685, A0A0R0DVA1)
  an alpha-Kdo-(2->4)-alpha-Kdo-(2->6)-lipid IVA + a fatty acyl-[ACP] = an alpha-Kdo-(2->4)-alpha-Kdo-(2->6)-(acyl)-lipid IVA + holo-[ACP] [RHEA:69396]
